A KEGG organism pathway
Organism: Jeongeupia wiesaeckerbachi (Prokaryotes > Bacteria > Betaproteobacteria > Jeongeupia)
The steps and any description are KEGG's general ones. This genome's genes are matched to them by orthology.
Only part of this genome's gene assignments is listed here.

Reaction sequence 1:
(1) Nitrate <=> Nitrite. Nitrite + Acceptor + H2O <=> Nitrate + Reduced acceptor (R00798, EC 1.7.99.-). Catalysed by nitrate reductase / nitrite oxidoreductase, beta subunit: narH (R0382_000798), narH (R0382_002084); nitrate reductase gamma subunit: narI (R0382_000796), narI (R0382_002086).
(2) Nitrite => Ammonia. Ammonia + 3 NAD+ + 2 H2O <=> Nitrite + 3 NADH + 3 H+ (R00787, EC 1.7.1.4). Catalysed by nitrite reductase [NAD(P)H] small subunit: nirD (R0382_002790), nirD (R0382_003065); nitrite reductase [NAD(P)H] large subunit: nirB (R0382_002789), nirB (R0382_003066). Alternatively: Ammonia + 3 NADP+ + 2 H2O <=> Nitrite + 3 NADPH + 3 H+ (R00789, EC 1.7.1.4). Catalysed by nitrite reductase [NAD(P)H] small subunit: nirD; nitrite reductase [NAD(P)H] large subunit: nirB.

Further reactions:
* Nitrate => Nitrite. Nitrate + Hydroquinone <=> Nitrite + Quinone + H2O (R09497, EC 1.7.5.1). Catalysed by nitrate reductase / nitrite oxidoreductase, beta subunit: narH; nitrate reductase gamma subunit: narI.
* L-Glutamate <=> Ammonia. L-Glutamate + NAD+ + H2O <=> 2-Oxoglutarate + Ammonia + NADH + H+ (R00243, EC 1.4.1.2). Catalysed by glutamate dehydrogenase: R0382_002975.
* L-Glutamate <=> Ammonia. L-Glutamate + NADP+ + H2O <=> 2-Oxoglutarate + Ammonia + NADPH + H+ (R00248, EC 1.4.1.13). Catalysed by glutamate synthase (NADPH) large chain: gltB (R0382_000505), gltB (R0382_000507).
* L-Glutamine => L-Glutamate. 2 L-Glutamate + NADP+ <=> L-Glutamine + 2-Oxoglutarate + NADPH + H+ (R00114, EC 1.4.1.13). Catalysed by glutamate synthase (NADPH) large chain: gltB.

This pathway is Nitrogen metabolism - Jeongeupia wiesaeckerbachi.
KEGG pathway jwk00910
Class: Metabolism > Energy metabolism

The biological process of the nitrogen cycle is a complex interplay among different microorganisms catalyzing different reactions, where nitrogen is found in various oxidation states ranging from +5 in nitrate to -3 in ammonia. The core nitrogen cycle involves four reduction pathways and two oxidation pathways. Nitrogen fixation is the process of reducing atmospheric molecular nitrogen to ammonia, a biologically useful reduced form incorporated into amino acids and other vital compounds. The ability of fixing atmospheric nitrogen by the nitrogenase enzyme complex is present in restricted prokaryotes (diazotrophs). The other reduction pathways are assimilatory nitrate reduction and dissimilatory nitrate reduction both for conversion to ammonia, and denitrification. Denitrification is a respiration in which nitrate or nitrite is reduced as a terminal electron acceptor under low oxygen or anoxic conditions, producing gaseous nitrogen compounds (N2, NO and N2O) to the atmosphere. The two oxidation pathways are nitrification and anaerobic ammonium oxidation (anammox). Nitrification is the oxidation of ammonia (NH3) with oxygen into nitrite followed by the oxidation of nitrite into nitrate. The first step is performed by ammonia-oxidizing microorganisms (e.g., Nitrosomonas and Nitrosococcus) and the second step by nitrite-oxidizing microorganisms (e.g., Nitrobacter). Anammox is a biochemical process of oxidizing ammonium (NH4+) into dinitrogen gas (N2) using nitrite as an electron acceptor. It occurs in the anammoxosome, a membrane bound compartment inside the cytoplasm, of anammox bacteria (e.g., Planctomycetes).

Modules complete in this genome:
* Assimilatory nitrate reduction, nitrate => ammonia (M00531)
